menaquinol-11 biosynthesis

Organism: Dokdonia sp. MED134
Source: GCF_000152925Cyc (gene list; steps from MetaCyc) (computationally predicted pathway/genome database)

Identifier: PWY-5891
Synonyms: vitamin K2 biosynthesis; menaquinone-11 biosynthesis
Pathway class: Menaquinol Biosynthesis
Part of: superpathway of menaquinol-11 biosynthesis
Expected taxonomic range: Actinobacteria; Bacteroidetes
References: PMID 6127606

Summary (from the reference record of this pathway):
For more information about this pathway, please see superpathway of menaquinol-11 biosynthesis.

Reaction steps:
1. all-trans-undecaprenyl diphosphate + 1,4-dihydroxy-2-naphthoate + H+ => demethylmenaquinol-11 + diphosphate + CO2 (EC 2.5.1.74; RXN-9359)
2. S-adenosyl-L-methionine + demethylmenaquinol-11 => menaquinol-11 + S-adenosyl-L-homocysteine + H+ (EC 2.1.1.163; RXN-9362)

Genes (1): MED134_RS05490
